Organism: Psychromicrobium silvestre. Proteins placed by automatic annotation (unreviewed entries).

Sub-pathway: (S)-tetrahydrodipicolinate from L-aspartate
Step 1 of 4: aspartate kinase (EC 2.7.2.4). Genes: FHU41_002449 (A0A7Y9S7Q5)
  L-aspartate + ATP = 4-phospho-L-aspartate + ADP [RHEA:23776]
Step 3 of 4: 4-hydroxy-tetrahydrodipicolinate synthase (EC 4.3.3.7). Genes: dapA (FHU41_000942, A0A7Y9LSD3), dapA (FHU41_002980, A0A7Y9LW58)
  L-aspartate 4-semialdehyde + pyruvate = (2S,4S)-4-hydroxy-2,3,4,5-tetrahydrodipicolinate + H2O + H(+) [RHEA:34171]
Step 4 of 4: 4-hydroxy-tetrahydrodipicolinate reductase (EC 1.17.1.8). Genes: dapB (FHU41_002977, A0A7Y9S9Z4)
  (S)-2,3,4,5-tetrahydrodipicolinate + NAD(+) + H2O = (2S,4S)-4-hydroxy-2,3,4,5-tetrahydrodipicolinate + NADH + H(+) [RHEA:35323]
  (S)-2,3,4,5-tetrahydrodipicolinate + NADP(+) + H2O = (2S,4S)-4-hydroxy-2,3,4,5-tetrahydrodipicolinate + NADPH + H(+) [RHEA:35331]

Sub-pathway: L-lysine from DL-2,6-diaminopimelate
Step 1 of 1: diaminopimelate decarboxylase (EC 4.1.1.20). Genes: lysA (FHU41_001038, A0A7Y9LSK4)
  meso-2,6-diaminopimelate + H(+) = L-lysine + CO2 [RHEA:15101]

Sub-pathway: LL-2,6-diaminopimelate from (S)-tetrahydrodipicolinate (succinylase route)
Step 1 of 3: 2,3,4,5-tetrahydropyridine-2,6-dicarboxylate N-succinyltransferase (EC 2.3.1.117). Genes: dapD (FHU41_001298, A0A7Y9S851)
  (S)-2,3,4,5-tetrahydrodipicolinate + succinyl-CoA + H2O = (S)-2-succinylamino-6-oxoheptanedioate + CoA [RHEA:17325]

Pathway: L-lysine biosynthesis via DAP pathway (amino-acid biosynthesis) in Psychromicrobium silvestre.
